Pathway: ABC transporters - Streptococcus parasuis
KEGG pathway spab02010
Organism: Streptococcus parasuis (Prokaryotes > Bacteria > Bacilli > Streptococcus)
Projected from a reference pathway through KEGG orthologs, so not all of it need apply to this organism.
Class: Environmental Information Processing > Membrane transport

The ATP-binding cassette (ABC) transporters form one of the largest known protein families, and are widespread in bacteria, archaea, and eukaryotes. They couple ATP hydrolysis to active transport of a wide variety of substrates such as ions, sugars, lipids, sterols, peptides, proteins, and drugs. The structure of a prokaryotic ABC transporter usually consists of three components; typically two integral membrane proteins each having six transmembrane segments, two peripheral proteins that bind and hydrolyze ATP, and a periplasmic (or lipoprotein) substrate-binding protein. Many of the genes for the three components form operons as in fact observed in many bacterial and archaeal genomes. On the other hand, in a typical eukaryotic ABC transporter, the membrane spanning protein and the ATP-binding protein are fused, forming a multi-domain protein with the membrane-spanning domain (MSD) and the nucleotide-binding domain (NBD).

## Interactions and regulation (reference wiring, genes placed by orthology)
Orthophosphate is linked to the complex of pstB + pstA + pstC + KQ224_02595 [pstS]/KQ224_10375 [pstS] (relation type not given).
L-Glutamine is linked to the complex of KQ224_01390 [glnQ] + KQ224_01385 [glnH] (relation type not given).
L-Aspartate/L-Glutamate/L-Glutamine is linked to the complex of KQ224_03320 [peb1A] + KQ224_03325 [peb1B]/KQ224_03330 [peb1B] + KQ224_03315 [peb1C] (relation type not given).
Spermidine/Putrescine is linked to the complex of KQ224_00785 [potA] + KQ224_00790 [potB] + KQ224_00795 [potC] + KQ224_00800 [potD] (relation type not given).
L-Cystine is linked to the complex of KQ224_07115 [tcyC] + KQ224_07110 [tcyB]/KQ224_08955 [tcyB] + KQ224_07105 [tcyA]/KQ224_08950 [tcyA] (relation type not given).
L-Cystine is linked to the complex of KQ224_10665 [tcyN] + KQ224_10660 [tcyM] + KQ224_10655 [tcyL] + KQ224_10650 [tcyK] (relation type not given).
L-Arginine/L-Lysine/L-Histidine is linked to the complex of KQ224_01110 [artP]/KQ224_01115 [artP] + KQ224_09190 [artQ] + KQ224_09195 [artR] (relation type not given).
Maltose/Maltodextrin is linked to ugpC (relation type not given).
Betaine/Choline/L-Proline is linked to the complex of KQ224_08285 [proV] + KQ224_08290 [proW] (relation type not given).
Galactose oligosaccharide/Cyclomaltodextrin/Maltodextrin is linked to the complex of ugpC + KQ224_07035 [ganQ] + KQ224_07040 [ganP] + KQ224_07045 [cycB] (relation type not given).
L-Lysine is linked to the complex of KQ224_08775 [lysY] + KQ224_08780 [lysX1] (relation type not given).
L-Valine/L-Leucine/L-Isoleucine is linked to the complex of KQ224_10320 [livF] + KQ224_10315 [livG] + KQ224_10310 [livM] + KQ224_10305 [livH] + KQ224_10300 [livK] (relation type not given).
Bacitracin is linked to the complex of KQ224_01250 [braD]/KQ224_09495 [braD] + KQ224_01255 [braE]/KQ224_09510 [braE] (relation type not given).
Melibiose/Raffinose/Isomaltotriose is linked to the complex of ugpC + KQ224_10270 [msmG] + KQ224_10265 [msmF] + KQ224_10260 [msmE] (relation type not given).
Mannitol/D-Sorbitol is linked to ugpC (relation type not given).
D-Methionine is linked to the complex of KQ224_04165 [metN] + KQ224_04160 [metI] + KQ224_04175 [metQ] (relation type not given).
Sucrose/Maltose/alpha,alpha-Trehalose is linked to ugpC (relation type not given).
Oligopeptide is linked to the complex of KQ224_09640 [oppF] + KQ224_09635 [oppD] + KQ224_09630 [oppC] + KQ224_09625 [oppB] + KQ224_09620 [oppA] (relation type not given).
Cellobiose is linked to ugpC (relation type not given).
alpha-1,5-L-Arabinobiose/alpha-1,5-L-Arabinotriose/alpha-1,5-L-Arabinotetraose is linked to ugpC (relation type not given).
Chitobiose is linked to ugpC (relation type not given).
D-Glucose/D-Mannose is linked to ugpC (relation type not given).
Adenosine/Inosine/Uridine is linked to the complex of KQ224_01550 [bmpA] + KQ224_01535 [nupC] + KQ224_01545 [nupA] + KQ224_01540 [nupB] (relation type not given).
Zinc cation is linked to the complex of KQ224_07545 [znuC] + KQ224_07550 [znuB] + KQ224_07555 [znuA] (relation type not given).
Biotin is linked to KQ224_03620 [bioY] (relation type not given).
Biotin is linked to the complex of KQ224_05215 [ecfT]/KQ224_06875 [ecfT] + KQ224_06865 [ecfA1] + KQ224_03620 [bioY] + KQ224_06870 [ecfA2] (relation type not given).

## Genes
KQ224_00800: ABC transporter substrate-binding protein [K11069]
KQ224_00795: ABC transporter permease [K11070]
KQ224_00790: ABC transporter permease [K11071]
KQ224_00785: ABC transporter ATP-binding protein [K11072; EC 7.6.2.11]
KQ224_08290: ABC transporter permease/substrate binding protein [K02001]
KQ224_08285: glycine betaine/L-proline ABC transporter ATP-binding protein [K02000; EC 7.6.2.9]
ugpC (KQ224_08440): sn-glycerol-3-phosphate ABC transporter ATP-binding protein UgpC [K10112; EC 7.5.2.-]
KQ224_07045: extracellular solute-binding protein [K15770]
KQ224_07040: ABC transporter permease subunit [K15771]
KQ224_07035: sugar ABC transporter permease [K15772]
KQ224_10260: extracellular solute-binding protein [K10117]
KQ224_10265: sugar ABC transporter permease [K10118]
KQ224_10270: carbohydrate ABC transporter permease [K10119]
KQ224_01550: BMP family ABC transporter substrate-binding protein [K07335]
KQ224_01540: ABC transporter permease [K23535]
KQ224_01535: ABC transporter permease [K23536]
KQ224_01545: ABC transporter ATP-binding protein [K23537]
KQ224_02595: phosphate ABC transporter substrate-binding protein PstS family protein [K02040]
KQ224_10375: extracellular solute-binding protein [K02040]
pstC (KQ224_02590): phosphate ABC transporter permease subunit PstC [K02037]
pstC (KQ224_10380): phosphate ABC transporter permease subunit PstC [K02037]
pstA (KQ224_02585): phosphate ABC transporter permease PstA [K02038]
pstA (KQ224_10385): phosphate ABC transporter permease PstA [K02038]
pstB (KQ224_02575): phosphate ABC transporter ATP-binding protein PstB [K02036; EC 7.3.2.1]
pstB (KQ224_02580): phosphate ABC transporter ATP-binding protein PstB [K02036; EC 7.3.2.1]
pstB (KQ224_10390): phosphate ABC transporter ATP-binding protein PstB [K02036; EC 7.3.2.1]
KQ224_01385: ABC transporter substrate-binding protein/permease [K10036]
KQ224_01390: amino acid ABC transporter ATP-binding protein [K10038; EC 7.4.2.1]
KQ224_03320: transporter substrate-binding domain-containing protein [K10039]
KQ224_03325: amino acid ABC transporter permease [K10040]
KQ224_03330: amino acid ABC transporter permease [K10040]
KQ224_03315: amino acid ABC transporter ATP-binding protein [K10041; EC 7.4.2.1]
KQ224_07105: amino acid ABC transporter substrate-binding protein [K02424]
KQ224_08950: transporter substrate-binding domain-containing protein [K02424]
KQ224_07110: amino acid ABC transporter permease [K10009]
KQ224_08955: amino acid ABC transporter permease [K10009]
KQ224_07115: amino acid ABC transporter ATP-binding protein [K10010; EC 7.4.2.1]
KQ224_10650: transporter substrate-binding domain-containing protein [K16957]
KQ224_10655: amino acid ABC transporter permease [K16958]
KQ224_10660: amino acid ABC transporter permease [K16959]
KQ224_10665: amino acid ABC transporter ATP-binding protein [K16960; EC 7.4.2.1]
KQ224_01110: transporter substrate-binding domain-containing protein [K23059]
KQ224_01115: transporter substrate-binding domain-containing protein [K23059]
KQ224_09190: amino acid ABC transporter permease [K17077]
KQ224_09195: amino acid ABC transporter ATP-binding protein [K23060; EC 7.4.2.1]
KQ224_08780: ABC transporter substrate-binding protein/permease [K17073]
KQ224_08775: amino acid ABC transporter ATP-binding protein [K17076]
KQ224_10300: ABC transporter substrate-binding protein [K01999]
KQ224_10305: branched-chain amino acid ABC transporter permease [K01997]
KQ224_10310: branched-chain amino acid ABC transporter permease [K01998]
KQ224_10315: ABC transporter ATP-binding protein [K01995]
KQ224_10320: ABC transporter ATP-binding protein [K01996]
KQ224_04175: MetQ/NlpA family ABC transporter substrate-binding protein [K02073]
KQ224_04160: ABC transporter permease [K02072]
KQ224_04165: methionine ABC transporter ATP-binding protein [K02071]
KQ224_09620: peptide ABC transporter substrate-binding protein [K15580]
KQ224_09625: ABC transporter permease [K15581]
KQ224_09630: ABC transporter permease [K15582]
KQ224_09635: ABC transporter ATP-binding protein [K15583]
KQ224_09640: ATP-binding cassette domain-containing protein [K10823]
KQ224_07555: ZinT/AdcA family metal-binding protein [K09815]
KQ224_07550: metal ABC transporter permease [K09816]
KQ224_07545: metal ABC transporter ATP-binding protein [K09817; EC 7.2.2.20]
KQ224_03620: biotin transporter BioY [K03523]
KQ224_05215: energy-coupling factor transporter transmembrane protein EcfT [K16785]
KQ224_06875: energy-coupling factor transporter transmembrane protein EcfT [K16785]
KQ224_06865: energy-coupling factor transporter ATPase [K16786; EC 7.-.-.-]
KQ224_06870: energy-coupling factor transporter ATPase [K16787; EC 7.-.-.-]
KQ224_01255: FtsX-like permease family protein [K19084]
KQ224_09510: FtsX-like permease family protein [K19084]
KQ224_01250: ABC transporter ATP-binding protein [K19083]
KQ224_09495: ABC transporter ATP-binding protein [K19083]
ftsX (KQ224_03445): permease-like cell division protein FtsX [K09811]
ftsE (KQ224_03450): cell division ATP-binding protein FtsE [K09812]
KQ224_03195: ATP-binding cassette domain-containing protein [K18889]
KQ224_03190: ABC transporter ATP-binding protein/permease [K18890]
KQ224_06020: ABC transporter ATP-binding protein/permease [K18891]
KQ224_06015: ABC transporter ATP-binding protein/permease [K18892]
KQ224_09730: ABC transporter ATP-binding protein/permease [K18216]
KQ224_09735: ABC transporter ATP-binding protein/permease [K18217]
KQ224_00745: ABC transporter ATP-binding protein/permease [K18887]
KQ224_01455: ABC transporter ATP-binding protein/permease [K18887]
KQ224_00750: ABC transporter ATP-binding protein/permease [K18888]
KQ224_01450: ABC transporter ATP-binding protein/permease [K18888]
comA (KQ224_06170): peptide cleavage/export ABC transporter ComA [K12292; EC 3.4.22.-]
comA (KQ224_06410): peptide cleavage/export ABC transporter ComA [K12292; EC 3.4.22.-]
msr(D) (KQ224_02425): ABC-F type ribosomal protection protein Msr(D) [K18231]
lsa(E) (KQ224_02165): ABC-F type ribosomal protection protein Lsa(E) [K19350]
abc-f (KQ224_04645): ABC-F type ribosomal protection protein [K19350]
